Homologous recombination - Gymnodraco acuticeps
KEGG pathway gacu03440
Organism: Gymnodraco acuticeps (Eukaryotes > Animals > Fishes > other Teleostei)
Derived from the reference map by orthology, which does not show that the pathway is active here.
Class: Genetic Information Processing > Replication and repair

[Interactions and regulation (reference wiring, genes placed by orthology)]
atm phosphorylates 117544825 [BRCA1].
117544825 [BRCA1] binds brip1, bard1, rbbp8 and abraxas1.
117544825 [BRCA1] is linked to brca2 and sem1 (relation type not given).
rbbp8 binds mre11a.
brip1 binds topbp1.
brca2 binds sem1.
rad50 binds mre11a and rbbp8.
rad50 is linked to nbn (relation type not given).
babam1 binds babam2, brcc3 and abraxas1.
babam1 is linked to uimc1 (relation type not given).

[Genes]
117560941: polyribonucleotide nucleotidyltransferase [K00962; EC 2.7.7.8]
cdk1 (117532535): cyclin-dependent kinase 1 [K02087; EC 2.7.11.22, 2.7.11.23]
cdk2 (117534230): cyclin-dependent kinase 2 [K02206; EC 2.7.11.22]
mcm7 (117541098): DNA replication licensing factor MCM7 [K02210; EC 5.6.2.3]
mcm4 (117558472): LOW QUALITY PROTEIN: DNA replication licensing factor MCM4 [K02212; EC 5.6.2.3]
chek1 (117535558): LOW QUALITY PROTEIN: serine/threonine-protein kinase Chk1 [K02216; EC 2.7.11.1]
pold1 (117544104): DNA polymerase delta catalytic subunit [K02327; EC 2.7.7.7]
pold2 (117543893): DNA polymerase delta subunit 2 [K02328]
mcm2 (117542259): DNA replication licensing factor MCM2 [K02540; EC 5.6.2.3]
mcm3 (117554354): DNA replication licensing factor MCM3 [K02541; EC 5.6.2.3]
mcm6 (117556664): DNA replication licensing factor MCM6 [K02542; EC 5.6.2.3]
rad1 (117538917): LOW QUALITY PROTEIN: cell cycle checkpoint protein RAD1 [K02830; EC 3.1.11.2]
ssbp1 (117552451): single-stranded DNA-binding protein, mitochondrial [K03111]
top3a (117534937): DNA topoisomerase 3-alpha isoform X1 [K03165; EC 5.6.2.1]
top3b (117541217): DNA topoisomerase 3-beta-1 isoform X1 [K03165; EC 5.6.2.1]
pold3 (117552642): DNA polymerase delta subunit 3 [K03504]
pold4 (117556495): DNA polymerase delta subunit 4 isoform X1 [K03505]
tp53 (117552767): cellular tumor antigen p53 [K04451]
rad51 (117538642): DNA repair protein RAD51 homolog 1 isoform X1 [K04482]
atm (117551661): serine-protein kinase ATM isoform X1 [K04728; EC 2.7.11.1]
atr (117558768): LOW QUALITY PROTEIN: serine/threonine-protein kinase ATR [K06640; EC 2.7.11.1]
chek2 (117562423): serine/threonine-protein kinase Chk2 [K06641; EC 2.7.11.1]
rad17 (117534973): cell cycle checkpoint protein RAD17 isoform X1 [K06662]
rpa1 (117533891): replication protein A 70 kDa DNA-binding subunit [K07466]
117534433: replication protein A 70 kDa DNA-binding subunit-like isoform X1 [K07466]
mlh1 (117552605): DNA mismatch repair protein Mlh1 isoform X1 [K08734]
msh6 (117542170): DNA mismatch repair protein Msh6 [K08737]
brca2 (117540448): breast cancer type 2 susceptibility protein isoform X1 [K08775]
117550343: crossover junction endonuclease MUS81-like [K08991; EC 3.1.22.-]
117551889: crossover junction endonuclease MUS81-like [K08991; EC 3.1.22.-]
117551890: crossover junction endonuclease MUS81-like isoform X1 [K08991; EC 3.1.22.-]
117556907: crossover junction endonuclease MUS81-like [K08991; EC 3.1.22.-]
117559387: crossover junction endonuclease MUS81-like [K08991; EC 3.1.22.-]
117559397: crossover junction endonuclease MUS81-like [K08991; EC 3.1.22.-]
slx4 (117561608): structure-specific endonuclease subunit SLX4 isoform X1 [K10484]
ube2nb (117535970): ubiquitin-conjugating enzyme E2Nb [K10580; EC 2.3.2.23]
ube2na (117545719): ubiquitin-conjugating enzyme E2Na [K10580; EC 2.3.2.23]
herc2 (117546810): LOW QUALITY PROTEIN: E3 ubiquitin-protein ligase HERC2 [K10595; EC 2.3.2.26]
117544825: breast cancer type 1 susceptibility protein homolog isoform X1 [K10605; EC 2.3.2.27]
rad18 (117551171): E3 ubiquitin-protein ligase RAD18 isoform X1 [K10627; EC 2.3.2.27]
rnf8 (117562317): E3 ubiquitin-protein ligase rnf8 isoform X1 [K10667; EC 2.3.2.27]
bard1 (117538377): LOW QUALITY PROTEIN: BRCA1-associated RING domain protein 1 [K10683]
117549107: ubiquitin-conjugating enzyme E2 variant 1-like [K10704]
ube2v2 (117558460): ubiquitin-conjugating enzyme E2 variant 2 [K10704]
topbp1 (117544659): DNA topoisomerase 2-binding protein 1 isoform X1 [K10728]
recql4 (117542667): ATP-dependent DNA helicase Q4 isoform X1 [K10730; EC 5.6.2.4]
117557341: LOW QUALITY PROTEIN: replication protein A 32 kDa subunit-like [K10739]
117557681: replication protein A 32 kDa subunit-like [K10739]
117559994: replication protein A 32 kDa subunit-like [K10739]
rpa3 (117558048): replication protein A 14 kDa subunit [K10740]
dna2 (117551409): DNA replication ATP-dependent helicase/nuclease Dna2 [K10742; EC 5.6.2.3, 3.1.-.-]
exo1 (117545302): exonuclease 1 [K10746; EC 3.1.-.-]
lig1 (117540943): DNA ligase 1 [K10747; EC 6.5.1.1, 6.5.1.6, 6.5.1.7]
mre11a (117552207): double-strand break repair protein MRE11 [K10865]
rad50 (117540204): DNA repair protein RAD50 [K10866; EC 3.6.-.-]
nbn (117553893): nibrin [K10867]
rad51b (117544786): DNA repair protein RAD51 homolog 2 [K10869]
rad51c (117559423): DNA repair protein RAD51 homolog 3 isoform X1 [K10870]
rad51d (117536613): LOW QUALITY PROTEIN: DNA repair protein RAD51 homolog 4 [K10871]
rad52 (117545787): LOW QUALITY PROTEIN: DNA repair protein RAD52 homolog [K10873]
rad54l (117560465): LOW QUALITY PROTEIN: DNA repair and recombination protein RAD54-like [K10875; EC 5.6.2.-]
rad54b (117553950): DNA repair and recombination protein RAD54B [K10877; EC 5.6.2.-]
xrcc2 (117552608): DNA repair protein XRCC2 isoform X1 [K10879]
xrcc3 (117555347): DNA repair protein XRCC3 [K10880]
sem1 (117562847): 26S proteasome complex subunit SEM1 [K10881]
117533408: LOW QUALITY PROTEIN: crossover junction endonuclease EME1-like [K10882; EC 3.1.22.-]
fancm (117556415): Fanconi anemia group M protein isoform X1 [K10896]
blm (117557659): Bloom syndrome protein homolog isoform X1 [K10901; EC 5.6.2.4]
recql5 (117544121): ATP-dependent DNA helicase Q5 isoform X1 [K10902; EC 5.6.2.4]
atrip (117539434): LOW QUALITY PROTEIN: ATR-interacting protein [K10905]
rmi1 (117558636): recQ-mediated genome instability protein 1 [K10990]
rad9a (117555880): cell cycle checkpoint control protein RAD9A [K10994; EC 3.1.11.2]
rtel1 (117544174): regulator of telomere elongation helicase 1 isoform X1 [K11136; EC 5.6.2.3]
117538600: histone H2A-like [K11251]
117540163: core histone macro-H2A.1 isoform X1 [K11251]
117541145: histone H2A-like [K11251]
117541152: late histone H2A.L3 [K11251]
117541162: late histone H2A.L3 [K11251]
117541169: histone H2A-like [K11251]
117541170: late histone H2A.L3 [K11251]
117541177: late histone H2A.L3 [K11251]
117546417: histone H2A.V [K11251]
117548943: histone H2A [K11251]
117550560: late histone H2A.L3-like isoform X1 [K11251]
117550561: late histone H2A.L3-like [K11251]
117550562: late histone H2A.L3-like [K11251]
117550563: late histone H2A.L3-like [K11251]
117550564: late histone H2A.L3-like [K11251]
117550566: late histone H2A.L3-like [K11251]
117550584: late histone H2A.L3-like [K11251]
117550585: late histone H2A.L3-like [K11251]
117550586: late histone H2A.L3-like [K11251]
117552210: late histone H2A.2.2-like [K11251]
117552211: late histone H2A.2.2-like [K11251]
117552212: late histone H2A.2.2-like [K11251]
117552363: histone H2A-like [K11251]
117552365: histone H2A-beta, sperm-like [K11251]
117554546: histone H2A [K11251]
117554547: late histone H2A.L3 [K11251]
117554555: histone H2A [K11251]
117554566: histone H2A [K11251]
117554567: histone H2A-like [K11251]
117554568: histone H2A-like [K11251]
117554569: histone H2A-like [K11251]
117554590: histone H2A, sperm-like [K11251]
117554930: core histone macro-H2A.2 [K11251]
117557080: histone H2A-like [K11251]
117557085: histone H2A [K11251]
117557736: histone H2A-like [K11251]
117557737: histone H2A-like [K11251]
117557738: histone H2A-like [K11251]
117559916: histone H2A.Z [K11251]
117562662: histone H2AX [K11251]
pds5b (117540536): sister chromatid cohesion protein PDS5 homolog B isoform X1 [K11267]
pds5a (117543377): LOW QUALITY PROTEIN: sister chromatid cohesion protein PDS5 homolog A [K11267]
117541151: histone H1-like [K11275]
117548942: histone H1-like [K11275]
117550542: histone H1-like [K11275]
117550548: histone H1-like isoform X1 [K11275]
117550550: histone H1-like [K11275]
117554588: histone H1-like [K11275]
117554591: histone H1-like [K11275]
117557082: LOW QUALITY PROTEIN: histone H1.10-like [K11275]
brcc3 (117542908): lys-63-specific deubiquitinase BRCC36 [K11864; EC 3.4.19.-]
babam2 (117539698): BRISC and BRCA1-A complex member 2 isoform X1 [K12173]
slx1b (117551796): structure-specific endonuclease subunit SLX1 isoform X1 [K15078; EC 3.6.1.-]
pif1 (117532756): ATP-dependent DNA helicase PIF1 [K15255; EC 5.6.2.3]
gen1 (117555893): flap endonuclease GEN homolog 1 [K15338; EC 3.1.-.-]
brip1 (117556319): Fanconi anemia group J protein isoform X1 [K15362; EC 5.6.2.3]
rmi2 (117548695): LOW QUALITY PROTEIN: recQ-mediated genome instability protein 2 [K15365]
pias4a (117546147): E3 SUMO-protein ligase PIAS4-A [K16065; EC 2.3.2.27]
rbbp8 (117543658): DNA endonuclease RBBP8 isoform X1 [K20773; EC 3.1.-.-]
abraxas1 (117560016): BRCA1-A complex subunit Abraxas 1 isoform X1 [K20774]
uimc1 (117538469): neurofilament heavy polypeptide isoform X1 [K20775]
babam1 (117541049): BRISC and BRCA1-A complex member 1 [K20776]
rnf168 (117535271): E3 ubiquitin-protein ligase rnf168 [K20779; EC 2.3.2.31]
mdc1 (117549588): LOW QUALITY PROTEIN: mediator of DNA damage checkpoint protein 1 [K20780]
tp53bp1 (117533619): tumor suppressor p53-binding protein 1 [K20915]
nsmce2 (117537481): E3 SUMO-protein ligase NSE2 [K22756; EC 2.3.2.-]
fignl1 (117552067): fidgetin-like protein 1 [K22766; EC 5.6.2.-]
smc5 (117541933): LOW QUALITY PROTEIN: structural maintenance of chromosomes protein 5 [K22803]
117533766: LOW QUALITY PROTEIN: structural maintenance of chromosomes protein 6-like [K22804]
117537507: structural maintenance of chromosomes protein 6-like [K22804]
117542159: structural maintenance of chromosomes protein 6-like [K22804]
smc6 (117542947): structural maintenance of chromosomes protein 6 [K22804]
spidr (117558378): DNA repair-scaffolding protein isoform X1 [K22806]
nsmce1 (117561599): non-structural maintenance of chromosomes element 1 homolog [K22817; EC 2.3.2.27]
ndnl2 (117535213): necdin-like 2 [K22823]
117552880: LOW QUALITY PROTEIN: non-structural maintenance of chromosomes element 4 homolog A-like [K22825]
117552889: non-structural maintenance of chromosomes element 4 homolog A-like [K22825]
zswim7 (117557249): zinc finger SWIM domain-containing protein 7 [K25770]
swsap1 (117551369): ATPase SWSAP1 [K25771]
slf1 (117543988): LOW QUALITY PROTEIN: SMC5-SMC6 complex localization factor protein 1 [K26126]
slf2 (117538241): SMC5-SMC6 complex localization factor protein 2 isoform X1 [K26127]
